Organism: Bursaphelenchus xylophilus. Proteins placed by automatic annotation (unreviewed entries).

Sub-pathway: S-adenosylmethioninamine from S-adenosyl-L-methionine
Step 1 of 1: adenosylmethionine decarboxylase (EC 4.1.1.50). Genes: BXYJ_LOCUS1029 (A0A1I7RLJ8)
  S-adenosyl-L-methionine + H(+) = S-adenosyl 3-(methylsulfanyl)propylamine + CO2 [RHEA:15981]

Pathway: S-adenosylmethioninamine biosynthesis (amine and polyamine biosynthesis) in Bursaphelenchus xylophilus.
